Ion channel transport

Organism: Bos taurus
Source: Reactome R-BTA-983712; GO: monoatomic ion transmembrane transport (GO:0034220)

Inferred computationally, by protein orthology, from the curated human pathway; names of forms and residue numbers follow that pathway's proteins.

PMID: 15071553

Part of: Transport of small molecules
Child pathways:
- Stimuli-sensing channels
- Ion transport by P-type ATPases

Steps:

Step 1. ATP6AP1 binds V-ATPase
ATP6AP1 + V-ATPase => V-ATPase:ATP6AP1
Takes place in: endosome membrane
Where:
  V-ATPase = complex of ATP6V1, ATP6V0
  ATP6V1 = complex of ATP6V1C, ATP6V1G dimer, ATP6V1A trimer, A0A3Q1M4W9, ATP6V1E, ATP6V1H, ATP6V1B trimer, ATP6V1F
  ATP6V1C = any of ATP6V1C1, ATP6V1C2
  ATP6V1G dimer = complex of 2 ATP6V1G
  ATP6V1G = any of ATP6V1G1, ATP6V1G2, ATP6V1G3
  ATP6V1A trimer = complex of 3 ATP6V1A
  ATP6V1E = any of ATP6V1E1, ATP6V1E2
  ATP6V1B trimer = complex of 3 ATP6V1B
  ATP6V1B = any of ATP6V1B1, ATP6V1B2
  ATP6V0 = complex of ATP6V0D, ATP6V0C hexamer, ATP6V0E, ATP6V0A, ATP6V0B
  ATP6V0D = any of ATP6V0D1, ATP6V0D2
  ATP6V0C hexamer = complex of 6 Homologues of ATP6V0C
  Homologues of ATP6V0C = any of A0A3Q1NBC9, ATP6V0C
  ATP6V0E = any of ATP6V0E1(2-81), A0A452DI38
  ATP6V0A = any of ATP6V0A1, ATP6V0A2, ATP6V0A4, TCIRG1
  V-ATPase:ATP6AP1 = complex of V-ATPase, ATP6AP1
PMID: 7929063, 22087256
Leads on, in another pathway, to: Endosome acidification (in Insulin receptor recycling)

Genes (sub-pathways included) (158): A0A3Q1LQ26, A0A3Q1M066, A0A3Q1M4W9, A0A3Q1M9U0, A0A3Q1MCG6, A0A3Q1MGH8, A0A3Q1MJB8, A0A3Q1MR28, A0A3Q1NBC9, A0A452DI38, ANO10, ANO2, ANO3, ANO4, ANO5, ANO6, ANO8, ANO9, ASIC1, ASIC2, ASIC4, ASIC5, ASPH, ATP10A, ATP10B, ATP10D, ATP11A, ATP11B, ATP11C, ATP12A, ATP13A1, ATP13A2, ATP13A4, ATP13A5, ATP1A1, ATP1A2, ATP1A3, ATP1B1, ATP1B2, ATP1B3, ATP2A1, ATP2A3, ATP2B1, ATP2B2, ATP2B3, ATP2B4, ATP2C1, ATP2C2, ATP4A, ATP4B, ATP6AP1, ATP6V0A1, ATP6V0A2, ATP6V0A4, ATP6V0B, ATP6V0C, ATP6V0D1, ATP6V0D2, ATP6V0E1, ATP6V1A, ATP6V1B1, ATP6V1B2, ATP6V1C1, ATP6V1C2, ATP6V1E1, ATP6V1E2, ATP6V1F, ATP6V1G1, ATP6V1G2, ATP6V1G3, ATP6V1H, ATP8A2, ATP8B1, ATP8B2, ATP8B3, ATP8B4, ATP9A, ATP9B, BEST1, BEST2, BEST3, BEST4, CAMK2B, CAMK2D, CLCA1, CLCA4, CLCN1, CLCN2, CLCN4, CLCN5, CLCN6, CLCN7, CLCNK, CLIC2, E1B8N5, E1B9L7, E1BEP9, E1BPU5, F1MTE6, FKBP1B, FXYD1, FXYD4, FXYD6, FXYD7, LRRK1, MCOLN1, MCOLN2, MCOLN3, NALCN, NEK4, OSTM1, PLN, RPS27A, RYR1, RYR2, SCNN1A, SCNN1B, SCNN1D, SCNN1G, SGK2, SGK3, SLC17A3, SLC9B1, SLC9B2, SRI, STOM, STOML3, TCIRG1, TPCN1, TPCN2, TRPA1, TRPC1, TRPC3, TRPC4, TRPC4AP, TRPC6, TRPC7, TRPM2, TRPM4, TRPM5, TRPM7, TRPM8, TRPV1, TRPV2, TRPV3, TRPV4, TRPV5, TRPV6, TSC22D3, TTYH1, TTYH2, TTYH3, UBA52, UBB, UBC, UNC79, UNC80, WWP1